Vesicle trafficking > post-Golgi trafficking > clathrin coated vesicle (CCV) machinery > CCV plasma membrane detachment
Zostera marina, MapMan bin assignment (PLAZA 5.0)

Identifier: 22.3.1.9
Parent bin: Vesicle trafficking > post-Golgi trafficking > clathrin coated vesicle (CCV) machinery
Child terms with annotated genes: Vesicle trafficking > post-Golgi trafficking > clathrin coated vesicle (CCV) machinery > CCV plasma membrane detachment > dynamin (DRP2) (1)

Vesicle trafficking > post-Golgi trafficking > clathrin coated vesicle (CCV) machinery > CCV plasma membrane detachment > dynamin (DRP2) (1):
- Zosma03g27270
